One subsystem of EMBL GEMs Calditerrivibrio nitroreducens DSM 19672, a genome-scale metabolic model of Calditerrivibrio nitroreducens DSM 19672: 3 reactions and 3 genes.
The model file names no subsystems; reactions are grouped by the subsystem or pathway that their identifiers have in BiGG, VMH, KEGG or MetaCyc, so a group may be only a fragment of its pathway.

1. Glutamine synthetase, EC 6.3.1.2
   ATP + L-Glutamate + Ammonium => ADP + L-Glutamine + H+ + Phosphate  (cytosol)
   Genes: WP_013451704.1

2. Glutamate Decarboxylase, EC 4.1.1.15
   L-Glutamate + H+ => 4-Aminobutanoate + CO2  (cytosol)
   Genes: WP_013451211.1

3. Glutamate dehydrogenase  NAD, EC 1.4.1.4
   L-Glutamate + H2O + NAD+ => 2-Oxoglutarate + H+ + NADH + Ammonium  (cytosol)
   Genes: WP_013450855.1

Subsystem: Glutamate metabolism